Pentose phosphate pathway in Natronorubrum sediminis

Class: Carbohydrate degradation. Proteins placed by automatic annotation (unreviewed entries).

Sub-pathway: D-ribose 5-phosphate from D-ribulose 5-phosphate (non-oxidative stage)
Step 1 of 1: ribose-5-phosphate isomerase (EC 5.3.1.6). Genes: rpiA (SAMN04487967_3279, A0A1H6G572)
  aldehydo-D-ribose 5-phosphate = D-ribulose 5-phosphate [RHEA:14657]

Sub-pathway: D-ribulose 5-phosphate from D-glucose 6-phosphate (oxidative stage)
Step 1 of 3: glucose-6-phosphate dehydrogenase [NAD(P)(+)] (EC 1.1.1.363). Genes: SAMN04487967_2998 (A0A1H6G227)
  D-glucose 6-phosphate + NAD(+) = 6-phospho-D-glucono-1,5-lactone + NADH + H(+) [RHEA:38215]

Not placed at a step:
Member: phosphogluconate dehydrogenase (NAD(+)-dependent, decarboxylating) (EC 1.1.1.343). Genes: SAMN04487967_1115 (A0A1H6FQ51)
  6-phospho-D-gluconate + NAD(+) = D-ribulose 5-phosphate + CO2 + NADH [RHEA:33023]
